A KEGG organism pathway
Organism: Pimelobacter simplex (Prokaryotes > Bacteria > Actinomycetota > Pimelobacter)
The steps and any description are KEGG's general ones. This genome's genes are matched to them by orthology.

Genes
* KR76_19380: DNA ligase (NAD+) [K01972; EC 6.5.1.2]
* KR76_11425: DNA polymerase III subunit alpha [K02337; EC 2.7.7.7]
* KR76_00010: DNA polymerase III subunit beta [K02338; EC 2.7.7.7]
* KR76_17585: DNA polymerase III subunit delta [K02340; EC 2.7.7.7]
* KR76_01690: DNA polymerase III subunit delta' [K02341; EC 2.7.7.7]
* KR76_11010: DNA polymerase III subunit epsilon [K02342; EC 2.7.7.7]
* KR76_02755: DNA polymerase III subunit gamma/tau [K02343; EC 2.7.7.7]
* KR76_06475: exodeoxyribonuclease VII large subunit [K03601; EC 3.1.11.6]
* KR76_06470: exodeoxyribonuclease VII small subunit [K03602; EC 3.1.11.6]

This pathway is Mismatch repair - Pimelobacter simplex.
KEGG pathway psim03430
Class: Genetic Information Processing > Replication and repair
